# Nucleotide metabolism > purines > catabolism > urate oxidase (UOX)

Organism: Musa acuminata
Source: MapMan bin assignment (PLAZA 5.0)

Genes assigned to this bin (1):
- Ma03_g23680

Identifier: 6.1.5.5
Parent bin: Nucleotide metabolism > purines > catabolism
